Glycerolipid metabolism in Pseudomonas guariconensis
Subsystem of 1288410.14 (emmamglass/ProbioticsAndWomensHealth), a genome-scale metabolic model of Pseudomonas guariconensis. It holds 9 reactions and 22 genes.
The model file names no subsystems; reactions are grouped by the subsystem or pathway that their identifiers have in BiGG, VMH, KEGG or MetaCyc, so a group may be only a fragment of its pathway.
The model names genes by KEGG entries, such as ppu:PP_5258. These are probably homologs, not this organism's own genes.

reaction | equation | compartment | EC | gene rule | PMID
rxn32139_c: D-Glyceraldehyde:Nad+ Oxidoreductase | D-Glyceraldehyde + H2O + NAD => NADH + 2 H+ + Glycerate | cytosol | 1.2.1.3 | ppu:PP_5258 or cnc:CNE_BB1p05400 or ctt:CtCNB1_3907 or ppj:RK21_01450 or bxe:Bxe_A0172 | -
rxn15315_c: Triacylglycerol acylhydrolase | Triglyceride + H2O <=> 1,2-Diacyl-sn-glycerol + H+ + Fatty acid | cytosol | 3.1.1.3 | ppun:PP4_49240 | -
rxn06139_c: ATP:1,2-diacylglycerol 3-phosphotransferase | 1,2-Diacyl-sn-glycerol + ATP <=> ADP + H+ + 1,2-diacyl-sn-glycerol 3-phosphate | cytosol | 2.7.1.107 | apr:Apre_0330 or bcn:Bcen_1660 or pen:PSEEN4121 or pbw:D172_018895 or ppsc:EHS13_04135 or tes:BW730_15965 | -
rxn15667_c: Monoacylglycerol Acylhydrolase | Glyceride + H2O <=> Carboxylic acid + H+ + Glycerol | cytosol | 3.1.1.23, 3.1.1.79 | nch:A0U93_09170 or nsl:BOX37_08140 or pve:UC34_06415 or btz:BTL_1342 or lbj:LBJ_2205 | -
rxn15536_c: Diacylglycerol Acylhydrolase | H2O + 1,2-Diacyl-sn-glycerol <=> Carboxylic acid + H+ + Glyceride | cytosol | 3.1.1.3, 3.1.1.79 | ppun:PP4_49240 | -
rxn00615_c: ATP:glycerol 3-phosphotransferase | ATP + Glycerol <=> ADP + H+ + Glycerol-3-phosphate | cytosol | 2.7.1.30 | ppt:PPS_4180 | -
rxn06850_c: Phosphatidylglycerol:Membrane-Derived-Oligosaccharide-D-Glucose Glycerophosphotransferase | Diglucosyl-diacylglycerol + Phosphatidylglycerol <=> Glycerophosphoglycoglycerolipid + 1,2-Diacyl-sn-glycerol | cytosol | 2.7.8.20 | paea:R70723_26830 or aoa:dqs_3488 | -
rxn06219_c: UDPglucose:1,2-diacylglycerol 3-D-glucosyltransferase | UDP-glucose + 1,2-Diacyl-sn-glycerol <=> Glcbeta1->3acyl2Gro + UDP | cytosol | 2.4.1.157, 2.4.1.336 | mko:MKLM6_1824 or ccx:COCOR_08038 | -
rxn06671_c: Diglucosyl diacylglycerol synthase | Glcbeta1->3acyl2Gro + UDP-glucose <=> Diglucosyl-diacylglycerol + UDP | cytosol | 2.4.1.-, 2.4.1.315 | mko:MKLM6_1824 | -